# Inositol phosphate metabolism - Aeoliella mucimassa
KEGG pathway amuc00562
Organism: Aeoliella mucimassa (Prokaryotes > Bacteria > Planctomycetota > Aeoliella)
Derived from the reference map by orthology, which does not show that the pathway is active here.
Only part of this genome's gene assignments is listed here.
Class: Metabolism > Carbohydrate metabolism

Reactions:
- 1D-myo-Inositol 3-phosphate => myo-Inositol. 1D-myo-Inositol 3-phosphate + H2O <=> myo-Inositol + Orthophosphate (R01187, EC 3.1.3.25). Catalysed by myo-inositol-1(or 4)-monophosphatase: suhB (Pan181_54030).
- Inositol 1-phosphate => myo-Inositol. Inositol 1-phosphate + H2O <=> myo-Inositol + Orthophosphate (R01185, EC 3.1.3.25). Catalysed by myo-inositol-1(or 4)-monophosphatase: suhB.
- myo-Inositol 4-phosphate => myo-Inositol. myo-Inositol 4-phosphate + H2O <=> myo-Inositol + Orthophosphate (R01186, EC 3.1.3.25). Catalysed by myo-inositol-1(or 4)-monophosphatase: suhB.
